N-acetylneuraminate metabolism in Paeniglutamicibacter cryotolerans

Class: Amino-sugar metabolism. Proteins placed by automatic annotation (unreviewed entries).

Member: N-acylneuraminate cytidylyltransferase (EC 2.7.7.43). Genes: E9229_001090 (A0A839QFI0)
  an N-acylneuraminate + CTP = a CMP-N-acyl-beta-neuraminate + diphosphate [RHEA:11344]
